Organism: Schrenkiella parvula
Source: MapMan bin assignment (PLAZA 5.0)

Genes assigned to this bin (2):
- Sp3g03090
- Sp1g11910

MapMan bin: Cellular respiration > glycolysis > cytosolic glycolysis > glyceraldehyde 3-phosphate dehydrogenase activities > NAD-dependent glyceraldehyde 3-phosphate dehydrogenase
Identifier: 2.1.1.4.1
Parent bin: Cellular respiration > glycolysis > cytosolic glycolysis > glyceraldehyde 3-phosphate dehydrogenase activities
